Organism: Musa acuminata
Source: MapMan bin assignment (PLAZA 5.0)

Preprophase microtubule organization (33):
Ma04_g39380, Ma03_g21250, Ma02_g14290, Ma00_g03700, Ma00_g01280, Ma11_g14020, Ma08_g20050, Ma09_g22070, Ma03_g24260, Ma09_g30720, Ma04_g35150, Ma04_g07300, Ma04_g09220, Ma10_g04730, Ma01_g05320, Ma11_g18080, Ma10_g07170, Ma03_g06350, Ma07_g28210, Ma11_g05910, Ma07_g25380, Ma09_g10680, Ma08_g26100, Ma04_g13050, Ma04_g28770,
Ma02_g01900, Ma11_g15720, Ma10_g06470, Ma06_g24680, Ma11_g19700, Ma10_g06480, Ma04_g14380, Ma01_g08220

Formation (35):
Ma07_g17780, Ma02_g20050, Ma09_g26660, Ma08_g28140, Ma07_g01750, Ma11_g21510, Ma11_g06830, Ma10_g08630, Ma09_g00140, Ma09_g25870, Ma06_g06060, Ma02_g21260, Ma09_g31500, Ma04_g28820, Ma11_g15840, Ma07_g13510, Ma03_g13940, Ma01_g03390, Ma08_g03170, Ma05_g06270, Ma02_g23500, Ma06_g32970, Ma05_g08950, Ma07_g10980, Ma07_g17790,
Ma04_g24650, Ma06_g28320, Ma02_g19450, Ma08_g20110, Ma11_g23020, Ma09_g10640, Ma06_g23230, Ma09_g24920, Ma09_g00940, Ma01_g17220

Phragmoplast microtubule organization (16):
Ma02_g08930, Ma03_g14560, Ma06_g38480, Ma04_g36480, Ma10_g09310, Ma07_g06330, Ma01_g13820, Ma05_g09770, Ma04_g22320, Ma09_g27130, Ma05_g11080, Ma05_g11850, Ma04_g04000, Ma01_g04930, Ma04_g26060, Ma06_g26000

Phragmoplast disassembly (23):
Ma09_g24210, Ma04_g05600, Ma10_g21100, Ma09_g20020, Ma04_g11630, Ma05_g06410, Ma09_g00110, Ma09_g04230, Ma04_g00770, Ma02_g21170, Ma10_g06650, Ma10_g27400, Ma01_g16610, Ma01_g04190, Ma06_g34790, Ma07_g09500, Ma04_g04500, Ma03_g28310, Ma04_g12170, Ma04_g05430, Ma11_g02790, Ma02_g07300, Ma09_g18290

Endoplasmic reticulum (ER) reorganisation (39):
Ma01_g11100, Ma02_g01390, Ma02_g09130, Ma02_g10320, Ma03_g09590, Ma03_g15010, Ma03_g17140, Ma03_g27060, Ma03_g33120, Ma04_g08440, Ma04_g08780, Ma04_g15590, Ma04_g24460, Ma04_g26860, Ma05_g06610, Ma05_g07330, Ma06_g06150, Ma06_g17410, Ma06_g21360, Ma06_g31530, Ma06_g33560, Ma06_g35520, Ma07_g05530, Ma07_g25520, Ma07_g25530,
Ma07_g25540, Ma08_g02070, Ma08_g28430, Ma08_g32080, Ma09_g05300, Ma09_g09750, Ma09_g26750, Ma10_g01690, Ma10_g05650, Ma10_g13060, Ma10_g21940, Ma11_g01600, Ma11_g11040, Ma11_g23550

MapMan bin: Cell cycle organisation > cytokinesis
Identifier: 13.4
Parent bin: Cell cycle organisation
Child terms with annotated genes: Cell cycle organisation > cytokinesis > preprophase microtubule organization (33); Cell cycle organisation > cytokinesis > cell-plate formation (35); Cell cycle organisation > cytokinesis > phragmoplast microtubule organization (16); Cell cycle organisation > cytokinesis > phragmoplast disassembly (23); Cell cycle organisation > cytokinesis > endoplasmic reticulum (ER) reorganisation (39)
